Organism: Deinococcus radiodurans R1 ATCC 13939 DSM 20539, genome GCF_000008565.1 (Deinococcota); 14 of 15 orthologous groups of one pathway present.

- NuoB, NADH:ubiquinone oxidoreductase 20 kD subunit (chain B) or related Fe-S oxidoreductase (COG0377; EC 7.1.1.2): DR_RS07705 (WP_010888144.1, 181 aa)
- NuoD, NADH:ubiquinone oxidoreductase 49 kD subunit (chain D) (COG0649; EC 7.1.1.2): DR_RS07695 (WP_010888142.1, 401 aa)
- NuoK, NADH:ubiquinone oxidoreductase subunit 11 or 4L (chain K) (COG0713; EC 7.1.1.2): DR_RS07655 (WP_027480224.1, 100 aa)
- NuoA, NADH:ubiquinone oxidoreductase subunit 3 (chain A) (COG0838; EC 7.1.1.2): DR_RS07710 (WP_027480222.1, 111 aa)
- NuoJ, NADH:ubiquinone oxidoreductase subunit 6 (chain J) (COG0839; EC 7.1.1.2): DR_RS07660 (WP_010888135.1, 205 aa)
- NuoC, NADH:ubiquinone oxidoreductase 27 kD subunit (chain C) (COG0852; EC 7.1.1.2): DR_RS07700 (WP_010888143.1, 224 aa)
- NuoH, NADH:ubiquinone oxidoreductase subunit 1 (chain H) (COG1005; EC 7.1.1.2): DR_RS07670 (WP_010888137.1, 397 aa)
- NuoN, NADH:ubiquinone oxidoreductase subunit 2 (chain N) (COG1007; EC 7.1.1.2): DR_RS07640 (WP_010888131.1, 492 aa)
- NuoM, NADH:ubiquinone oxidoreductase subunit 4 (chain M) (COG1008; EC 7.1.1.2): DR_RS07645 (WP_010888132.1, 474 aa)
- NuoL, Membrane H+-translocase/NADH:ubiquinone oxidoreductase subunit 5 (chain L)/Multisubunit Na+/H+ antiporter, MnhA subunit (COG1009; EC 7.1.1.2): DR_RS04550 (WP_010887525.1, 814 aa), DR_RS07650 (WP_034350758.1, 643 aa)
- NuoG, NADH dehydrogenase/NADH:ubiquinone oxidoreductase 75 kD subunit (chain G) (COG1034; EC 7.1.1.2): DR_RS07675 (WP_010888138.1, 730 aa)
- NuoI, Formate hydrogenlyase subunit 6/NADH:ubiquinone oxidoreductase 23 kD subunit (chain I) (COG1143; EC 7.1.1.2): DR_RS07665 (WP_010888136.1, 178 aa)
- NuoF, NADH:ubiquinone oxidoreductase, NADH-binding 51 kD subunit (chain F) (COG1894; EC 7.1.1.2): DR_RS07680 (WP_010888139.1, 444 aa)
- NuoE, NADH:ubiquinone oxidoreductase 24 kD subunit (chain E) (COG1905; EC 7.1.1.2): DR_RS07685 (WP_010888140.1, 207 aa)
Not found in this genome: NDUFA12 (COG3761)

Pathway or system: NADH dehydrogenase.
